L-methionine biosynthesis via de novo pathway in Acetobacterium woodii DSM 1030

Class: Amino-acid biosynthesis. Proteins placed by automatic annotation (unreviewed entries).

Sub-pathway: L-homoserine from L-aspartate
Step 1 of 3: aspartate kinase (EC 2.7.2.4). Genes: lysC1 (Awo_c02820, H6LGF5), lysC2 (Awo_c18770, H6LJ93)
  L-aspartate + ATP = 4-phospho-L-aspartate + ADP [RHEA:23776]
Step 2 of 3: aspartate-semialdehyde dehydrogenase (EC 1.2.1.11). Genes: asd (Awo_c18800, H6LJ96)
  L-aspartate 4-semialdehyde + phosphate + NADP(+) = 4-phospho-L-aspartate + NADPH + H(+) [RHEA:24284]
Step 3 of 3: homoserine dehydrogenase (EC 1.1.1.3). Genes: hom (Awo_c02810, H6LGF4)
  L-homoserine + NADP(+) = L-aspartate 4-semialdehyde + NADPH + H(+) [RHEA:15761]

Sub-pathway: L-methionine from L-homocysteine (MetH route)
Step 1 of 1: methionine synthase (EC 2.1.1.13). Genes: metH (Awo_c28010, H6LG76)
  (6S)-5-methyl-5,6,7,8-tetrahydrofolate + L-homocysteine = (6S)-5,6,7,8-tetrahydrofolate + L-methionine [RHEA:11172]

Sub-pathway: O-acetyl-L-homoserine from L-homoserine
Step 1 of 1: homoserine O-acetyltransferase (EC 2.3.1.31). Genes: metA (Awo_c05980, H6LJ34)
  L-homoserine + acetyl-CoA = O-acetyl-L-homoserine + CoA [RHEA:13701]
